Pathway: Ether lipid metabolism - Pseudomonas rhodesiae
KEGG pathway prx00565
Organism: Pseudomonas rhodesiae (Prokaryotes > Bacteria > other Gammaproteobacteria > Pseudomonas)
Derived from the reference map by orthology, which does not show that the pathway is active here.
Class: Metabolism > Lipid metabolism

## Reactions
* 1-(1-Alkenyl)-sn-glycero-3-phosphocholine => sn-Glycero-3-phosphocholine. 1-(1-Alkenyl)-sn-glycero-3-phosphocholine + H2O <=> Aldehyde + sn-Glycero-3-phosphocholine (R02745, EC 3.3.2.2). Catalysed by alkenylglycerophosphocholine hydrolase: HRH33_06185.
* sn-Glycero-3-phosphoethanolamine => 1-(1-Alkenyl)-sn-glycero-3-phosphoethanolamine. 1-(1-Alkenyl)-sn-glycero-3-phosphoethanolamine + H2O <=> Aldehyde + sn-Glycero-3-phosphoethanolamine (R03415, EC 3.3.2.2). Catalysed by alkenylglycerophosphocholine hydrolase: HRH33_06185.
